Lipopolysaccharide Biosynthesis / Recycling in Massilia namucuonensis CGMCC 1 11014
Subsystem of EMBL GEMs Massilia namucuonensis CGMCC 1 11014, a genome-scale metabolic model of Massilia namucuonensis CGMCC 1 11014. It holds 23 reactions and 15 genes.
The model file names no subsystems; reactions are grouped by the subsystem or pathway that their identifiers have in BiGG, VMH, KEGG or MetaCyc, so a group may be only a fragment of its pathway.

reaction | equation | compartment | EC | gene rule | PMID
KDOPS: 3-deoxy -D-manno-octulosonic -acid 8-phosphate synthase | D-Arabinose 5-phosphate + H2O + Phosphoenolpyruvate → 3-Deoxy-D-manno-octulosonate 8-phosphate + Phosphate | cytosol | 2.5.1.55 | WP_093561657.1 | -
KDOPP: 3-deoxy-manno-octulosonate-8-phosphatase | H2O + 3-Deoxy-D-manno-octulosonate 8-phosphate → 3-Deoxy-D-manno-2-octulosonate + Phosphate | cytosol | 3.1.3.45 | WP_093556854.1 | -
KDOCT2: 3-deoxy-manno-octulosonate cytidylyltransferase | CTP + 3-Deoxy-D-manno-2-octulosonate → CMP-3-deoxy-D-manno-octulosonate + Diphosphate | cytosol | 2.7.7.38 | WP_093555284.1 | -
MOAT: 3-deoxy-D-manno-octulosonic acid transferase | CMP-3-deoxy-D-manno-octulosonate + 2,3,2'3'-Tetrakis(beta-hydroxymyristoyl)-D-glucosaminyl-1,6-beta-D-glucosamine 1,4'-bisphosphate → CMP + H+ + KDO-lipid IV(A) | cytosol | 2.4.99.12 | WP_093558434.1 | -
MOAT2: 3-deoxy-D-manno-octulosonic acid transferase | CMP-3-deoxy-D-manno-octulosonate + KDO-lipid IV(A) → CMP + H+ + KDO(2)-lipid IV(A) | cytosol | 2.4.99.13 | WP_093558434.1 | -
EDTXS1: Endotoxin Synthesis (lauroyl transferase) | Dodecanoyl-ACP (n-C12:0ACP) + KDO(2)-lipid IV(A) → Acyl carrier protein + KDO(2)-lipid IV(A) with laurate | cytosol | 2.3.1.241 | WP_093558495.1 or WP_093558496.1 | -
UAGAAT: UDP-N-acetylglucosamine acyltransferase | (R)-3-Hydroxytetradecanoyl-[acyl-carrier protein] + UDP-N-acetyl-D-glucosamine ⇌ Acyl carrier protein + UDP-3-O-(3-hydroxytetradecanoyl)-N-acetylglucosamine | cytosol | 2.3.1.129 | WP_093560671.1 or (WP_093558250.1 and WP_093560671.1) | -
UHGADA: UDP-3-O-acetylglucosamine deacetylase | H2O + UDP-3-O-(3-hydroxytetradecanoyl)-N-acetylglucosamine → Acetate + UDP-3-O-(3-hydroxytetradecanoyl)-D-glucosamine | cytosol | 3.5.1.108 | WP_093552673.1 | -
U23GAAT: UDP-3-O-(3-hydroxymyristoyl)glucosamine acyltransferase | (R)-3-Hydroxytetradecanoyl-[acyl-carrier protein] + UDP-3-O-(3-hydroxytetradecanoyl)-D-glucosamine → Acyl carrier protein + H+ + UDP-2,3-bis(3-hydroxytetradecanoyl)glucosamine | cytosol | 2.3.1.191 | WP_093560667.1 | -
LPADSS: Lipid A disaccaride synthase | 2,3-Bis(3-hydroxytetradecanoyl)-beta-D-glucosaminyl 1-phosphate + UDP-2,3-bis(3-hydroxytetradecanoyl)glucosamine → H+ + Lipid A Disaccharide + UDP | cytosol | 2.4.1.182 | WP_093560673.1 | -
TDSK: Tetraacyldisaccharide 4'kinase | ATP + Lipid A Disaccharide → ADP + H+ + 2,3,2'3'-Tetrakis(beta-hydroxymyristoyl)-D-glucosaminyl-1,6-beta-D-glucosamine 1,4'-bisphosphate | cytosol | 2.7.1.130 | WP_093555285.1 | -
USHD: UDP-sugar hydrolase | H2O + UDP-2,3-bis(3-hydroxytetradecanoyl)glucosamine → 2 H+ + 2,3-Bis(3-hydroxytetradecanoyl)-beta-D-glucosaminyl 1-phosphate + UMP | cytosol | 3.6.1.54 | WP_093556653.1 | -
EDTXS2: Endotoxin Synthesis (myristoyl transferase) | KDO(2)-lipid IV(A) with laurate + Myristoyl-ACP (n-C14:0ACP) → Acyl carrier protein + KDO(2)-lipid (A) | cytosol | 2.3.1.243 | - | -
LIPAabcpp: Lipid A transport via ABC system (periplasm) | ATP [cytosol] + H2O [cytosol] + KDO(2)-lipid (A) [cytosol] → ADP [cytosol] + H+ [cytosol] + Phosphate [cytosol] + KDO(2)-lipid (A) [periplasm] | several | - | WP_093554867.1 or WP_093560564.1 | -
LIPAabctex: Lipid A transport via ABC system (periplasm to extracellular) | ATP [cytosol] + H2O [cytosol] + KDO(2)-lipid (A) [periplasm] → ADP [cytosol] + H+ [cytosol] + Phosphate [cytosol] + KDO(2)-lipid (A) [extracellular space] | several | - | - | -
EDTXS3: Endotoxin Synthesis (palmitoleoyl ACP) | Cis-hexadec-9-enoyl-[acyl-carrier protein] (n-C16:1) + KDO(2)-lipid IV(A) → Acyl carrier protein + KDO(2)-lipid IV(A) with palmitoleoyl | cytosol | - | WP_093558496.1 | -
EDTXS4: Endotoxin Synthesis (myristoyl transferase) | KDO(2)-lipid IV(A) with palmitoleoyl + Myristoyl-ACP (n-C14:0ACP) → Acyl carrier protein + Cold adapted KDO(2)-lipid (A) | cytosol | - | - | -
LIPACabcpp: Lipid (cold) A transport via ABC system (periplasm) | ATP [cytosol] + H2O [cytosol] + Cold adapted KDO(2)-lipid (A) [cytosol] → ADP [cytosol] + H+ [cytosol] + Phosphate [cytosol] + Cold adapted KDO(2)-lipid (A) [periplasm] | several | - | WP_093560564.1 | -
CLIPAtex: Cold lipid A transport via vector (periplasm to extracellular) | Cold adapted KDO(2)-lipid (A) [periplasm] → Cold adapted KDO(2)-lipid (A) [extracellular space] | several | - | - | -
OGLT: Galactosyltransferase LPS O antigen biosynthesis | Undecaprenyl phosphate + UDPgalactose → UMP + Undecaprenyl-diphosphate-galactose | cytosol | - | - | -
ORLT: Rhamnosyl transferase LPS O antigen biosynthesis | DTDP-L-rhamnose + Undecaprenyl-diphosphate-galactose → DTDP + H+ + Undecaprenyl-diphosphate-galactose-rhamnose | cytosol | - | - | -
OMLT: Mannosyl transferase LPS O antigen biosynthesis | GDP-D-mannose + Undecaprenyl-diphosphate-galactose-rhamnose → GDP + H+ + Undecaprenyl-diphosphate-galactose-rhamnose-mannose | cytosol | - | - | -
OALT: Abequosyl transferase LPS O antigen biosynthesis | Undecaprenyl-diphosphate-galactose-rhamnose-mannose + CDP-abequose → CDP + H+ + Undecaprenyl diphosphate galactose-rhamnose-mannose-abequose | cytosol | - | - | -

Genes: WP_093558495.1, WP_093558496.1, WP_093555284.1, WP_093556854.1, WP_093561657.1, WP_093554867.1, WP_093560564.1, WP_093560673.1, WP_093558434.1, WP_093555285.1, WP_093560667.1, WP_093560671.1, WP_093558250.1, WP_093552673.1, WP_093556653.1